Organism: Sisymbrium irio
Source: PlantRegMap
Method: promoter motif matches that lie in conserved elements or pass the FunTFBS conservation filter

Targets with a functional binding site (FunTFBS) (20):
676745814, 676729558, 676712748, 676758098, 676743388, 676730486, 676739558, 676789738, 676747038, 676774016, 676752060, 676790132, 676728624, 676738478, 676721874, 676756248, 676751316, 676758368, 676715226, 676739546

Targets with a motif in a conserved element (86):
676708808, 676709964, 676710652, 676710896, 676711416, 676711952, 676713672, 676713694, 676715106, 676715110, 676720786, 676721332, 676722136, 676722296, 676723578, 676724652, 676726112, 676726114, 676726652, 676728478, 676729274, 676731078, 676733250, 676733346, 676733638,
676734632, 676735766, 676735904, 676737376, 676739512, 676740084, 676740340, 676741588, 676742768, 676742820, 676743444, 676745896, 676745938, 676746404, 676747124, 676747192, 676748304, 676748548, 676748838, 676749284, 676749286, 676750066, 676750574, 676752512, 676753372,
676755224, 676755288, 676756244, 676756754, 676757042, 676757356, 676758438, 676758506, 676759844, 676760260, 676760362, 676761290, 676761380, 676761424, 676761744, 676764560, 676765358, 676771186, 676774540, 676777716, 676777988, 676779300, 676779838, 676780942, 676781354,
676782160, 676787900, 676788212, 676789136, 676789142, 676789314, 676789394, 676790164, 676791444, 676791446, 676793388

Regulon: 676760932 targets
